Clusters of the STRING functional association network
Organism: Panicum hallii var. hallii
Each line gives the genes, then the name.

GQ55_4G067800, GQ55_3G209000, GQ55_2G015200, GQ55_2G460900, GQ55_1G324700 -> Mixed, incl. PPPDE peptidase domain, and Plant protein of unknown function
GQ55_9G059600, GQ55_9G115000, GQ55_9G447300, GQ55_2G399900, GQ55_1G251200 -> Glycolipid transfer protein (GLTP), and Organic solute transporter Ostalpha
GQ55_9G061900, GQ55_9G114700, GQ55_9G450600, GQ55_9G640300, GQ55_7G259200, GQ55_5G101400, GQ55_5G435600, GQ55_5G435500, GQ55_5G505800, GQ55_4G272700, GQ55_4G350500, GQ55_3G073500, GQ55_3G239400, GQ55_3G372300, GQ55_2G359700, GQ55_1G280700 -> Mixed, incl. Per1-like, and PGAP5/Cdc1/Ted1
GQ55_9G450600, GQ55_9G640300, GQ55_7G259200, GQ55_5G505800, GQ55_4G272700, GQ55_3G073500 -> Per1-like, and PGAP5/Cdc1/Ted1
GQ55_9G114700, GQ55_5G435600, GQ55_5G435500, GQ55_4G350500, GQ55_3G372300 -> Plant invertase/pectin methylesterase inhibitor, and Lung seven transmembrane receptor
GQ55_9G142100, GQ55_9G143700, GQ55_9G250400, GQ55_8G166400, GQ55_6G231000, GQ55_6G231300, GQ55_5G078500, GQ55_5G235800, GQ55_5G265300, GQ55_5G507600, GQ55_5G530300, GQ55_4G002800, GQ55_4G114800, GQ55_3G146800, GQ55_3G156200, GQ55_3G162300, GQ55_3G176700, GQ55_3G315500, GQ55_3G477000, GQ55_2G288600, GQ55_1G095500, GQ55_1G365400 -> Mixed, incl. Cysteine oxygenase/2-aminoethanethiol dioxygenase, and Heat shock factor
GQ55_9G142100, GQ55_9G143700, GQ55_5G235800, GQ55_5G265300, GQ55_5G507600, GQ55_4G114800, GQ55_3G146800, GQ55_3G315500, GQ55_3G477000, GQ55_1G095500 -> Cysteine oxygenase/2-aminoethanethiol dioxygenase, and Heat shock factor
GQ55_9G142100, GQ55_9G143700, GQ55_5G235800, GQ55_5G265300, GQ55_1G095500 -> Cysteine oxygenase/2-aminoethanethiol dioxygenase, and Heat shock factor
GQ55_9G250400, GQ55_8G166400, GQ55_5G078500, GQ55_5G530300, GQ55_3G156200 -> Plant bZIP transcription factors, and No apical meristem (NAM) protein
GQ55_9G003800, GQ55_9G338800, GQ55_9G498500, GQ55_9G512600, GQ55_7G019900, GQ55_7G020500, GQ55_7G121900, GQ55_7G341400, GQ55_5G016600, GQ55_5G242300, GQ55_5G367600, GQ55_5G456100, GQ55_4G108600, GQ55_4G114900, GQ55_4G241600, GQ55_3G038100, GQ55_3G138200, GQ55_3G155500, GQ55_2G022400, GQ55_1G142600 -> Mixed, incl. Cas1p 10 TM acyl transferase domain, and Sialate O-acetylesterase domain
GQ55_9G338800, GQ55_7G121900, GQ55_7G341400, GQ55_5G242300, GQ55_5G367600, GQ55_5G456100, GQ55_4G108600, GQ55_4G114900, GQ55_4G241600, GQ55_3G038100, GQ55_3G138200, GQ55_2G022400 -> Mixed, incl. FANCM-MHF complex, and Tubby, C-terminal, conserved site
GQ55_7G121900, GQ55_7G341400, GQ55_5G367600, GQ55_4G108600, GQ55_4G114900, GQ55_3G038100, GQ55_3G138200 -> Mixed, incl. FANCM-MHF complex, and Tubby, C-terminal, conserved site
GQ55_9G003800, GQ55_9G498500, GQ55_9G512600, GQ55_7G019900, GQ55_7G020500, GQ55_3G155500 -> Cas1p 10 TM acyl transferase domain, and Sialate O-acetylesterase domain
GQ55_9G010500, GQ55_9G099900, GQ55_9G130000, GQ55_9G181000, GQ55_9G209800, GQ55_9G209600, GQ55_9G308100, GQ55_9G380500, GQ55_9G387400, GQ55_9G387200, GQ55_9G387300, GQ55_9G413500, GQ55_9G594400, GQ55_8G044000, GQ55_8G043900, GQ55_8G052900, GQ55_8G053500, GQ55_8G053200, GQ55_8G101300, GQ55_8G196700, GQ55_8G197100, GQ55_8G196500, GQ55_7G272000, GQ55_7G319300, GQ55_6G069100, GQ55_6G145000, GQ55_6G182400, GQ55_5G028000, GQ55_5G114200, GQ55_5G383200, GQ55_5G415200, GQ55_5G476300, GQ55_5G533500, GQ55_4G015500, GQ55_4G032300, GQ55_4G053600, GQ55_4G366700, GQ55_4G371800, GQ55_3G421900, GQ55_3G424500, GQ55_2G097300, GQ55_2G102500, GQ55_2G239600, GQ55_2G393800, GQ55_2G423300, GQ55_2G423400, GQ55_2G459400, GQ55_1G063900, GQ55_1G369000 -> Mixed, incl. Caveola, and Mitochondrial carrier protein
GQ55_9G010500, GQ55_9G130000, GQ55_9G181000, GQ55_9G209800, GQ55_9G209600, GQ55_9G380500, GQ55_9G387400, GQ55_9G387200, GQ55_9G387300, GQ55_9G413500, GQ55_8G044000, GQ55_8G043900, GQ55_8G052900, GQ55_8G053500, GQ55_8G053200, GQ55_8G101300, GQ55_8G196700, GQ55_8G197100, GQ55_8G196500, GQ55_7G272000, GQ55_7G319300, GQ55_6G069100, GQ55_6G145000, GQ55_6G182400, GQ55_5G114200, GQ55_5G415200, GQ55_5G476300, GQ55_5G533500, GQ55_4G032300, GQ55_4G053600, GQ55_4G366700, GQ55_4G371800, GQ55_3G421900, GQ55_2G097300, GQ55_2G102500, GQ55_2G239600, GQ55_2G393800, GQ55_2G423300, GQ55_2G423400, GQ55_2G459400, GQ55_1G063900, GQ55_1G369000 -> Mixed, incl. Caveola, and Pyruvate transport
GQ55_9G181000, GQ55_9G209800, GQ55_9G209600, GQ55_9G387400, GQ55_9G387200, GQ55_9G387300, GQ55_9G413500, GQ55_8G044000, GQ55_8G043900, GQ55_8G052900, GQ55_8G053500, GQ55_8G053200, GQ55_8G101300, GQ55_8G196700, GQ55_8G197100, GQ55_8G196500, GQ55_6G069100, GQ55_6G182400, GQ55_5G415200, GQ55_5G476300, GQ55_5G533500, GQ55_4G053600, GQ55_2G102500, GQ55_2G239600, GQ55_2G393800, GQ55_2G423300, GQ55_2G423400, GQ55_1G369000 -> Mixed, incl. Caveola, and Pyruvate transport
GQ55_9G209800, GQ55_9G209600, GQ55_9G413500, GQ55_8G044000, GQ55_8G043900, GQ55_8G052900, GQ55_8G053500, GQ55_8G053200, GQ55_8G101300, GQ55_6G069100, GQ55_6G182400, GQ55_5G415200, GQ55_5G476300, GQ55_4G053600, GQ55_2G239600, GQ55_2G393800 -> Caveola, and Pyruvate transport
GQ55_9G209800, GQ55_9G413500, GQ55_8G052900, GQ55_8G101300, GQ55_6G069100, GQ55_6G182400, GQ55_5G415200, GQ55_5G476300, GQ55_2G239600, GQ55_2G393800 -> Pyruvate transport, and Caveola
GQ55_9G413500, GQ55_6G069100, GQ55_6G182400, GQ55_2G239600, GQ55_2G393800 -> Pyruvate transport
GQ55_8G044000, GQ55_8G043900, GQ55_8G053500, GQ55_8G053200, GQ55_4G053600 -> Caveola
GQ55_9G181000, GQ55_9G387400, GQ55_9G387200, GQ55_9G387300, GQ55_8G196700, GQ55_8G197100, GQ55_8G196500, GQ55_5G533500, GQ55_2G102500, GQ55_2G423300, GQ55_1G369000 -> Ornithine transport, and Glycosyltransferase 34
GQ55_9G387400, GQ55_9G387200, GQ55_9G387300, GQ55_8G196700, GQ55_8G196500, GQ55_5G533500 -> Ornithine transport, and Glycosyltransferase 34
GQ55_9G010500, GQ55_9G130000, GQ55_9G380500, GQ55_7G272000, GQ55_4G032300, GQ55_4G366700, GQ55_4G371800, GQ55_3G421900, GQ55_2G097300, GQ55_2G459400, GQ55_1G063900 -> Mixed, incl. Protein of unknown function DUF819, and S-adenosyl-L-methionine transport
GQ55_9G130000, GQ55_4G032300, GQ55_4G366700, GQ55_4G371800, GQ55_2G459400, GQ55_1G063900 -> Protein of unknown function DUF819, and Uncharacterised protein family UPF0114
GQ55_9G010500, GQ55_9G380500, GQ55_7G272000, GQ55_3G421900, GQ55_2G097300 -> S-adenosyl-L-methionine transport, and Alcohol transmembrane transporter activity
GQ55_9G099900, GQ55_9G308100, GQ55_9G594400, GQ55_5G028000, GQ55_5G383200, GQ55_4G015500, GQ55_3G424500 -> Mixed, incl. Branched-chain amino acid transmembrane transporter activity, and Azole transmembrane transport
GQ55_6G177100, GQ55_6G186600, GQ55_3G462400, GQ55_2G233600, GQ55_2G293100 -> Fatty acid omega-oxidation, and Cellulose synthase
GQ55_9G001900, GQ55_9G004100, GQ55_9G137600, GQ55_9G159800, GQ55_9G401300, GQ55_9G401800, GQ55_9G424600, GQ55_9G427600, GQ55_9G436700, GQ55_9G470700, GQ55_8G247000, GQ55_7G043600, GQ55_7G042800, GQ55_7G121100, GQ55_7G180700, GQ55_7G180600, GQ55_7G216600, GQ55_7G304700, GQ55_7G304600, GQ55_7G304800, GQ55_7G322700, GQ55_7G322500, GQ55_7G323000, GQ55_6G063700, GQ55_6G186000, GQ55_6G186200, GQ55_5G153700, GQ55_5G270400, GQ55_5G379800, GQ55_5G399100, GQ55_5G399000, GQ55_5G499600, GQ55_5G505700, GQ55_5G509100, GQ55_5G523000, GQ55_4G035000, GQ55_4G290600, GQ55_4G298400, GQ55_4G319400, GQ55_4G320300, GQ55_4G319500, GQ55_4G319900, GQ55_4G325100, GQ55_4G356600, GQ55_3G076900, GQ55_3G120900, GQ55_3G129600, GQ55_3G160500, GQ55_3G172300, GQ55_3G204800, GQ55_3G252300, GQ55_3G264900, GQ55_3G419500, GQ55_2G002500, GQ55_2G036700, GQ55_2G075900, GQ55_2G266500, GQ55_1G061100, GQ55_1G309000, GQ55_1G441100 -> Isopenicillin N synthase-like, Fe(2+) 2OG dioxygenase domain
GQ55_9G001900, GQ55_9G004100, GQ55_9G137600, GQ55_9G159800, GQ55_9G401800, GQ55_9G424600, GQ55_9G436700, GQ55_9G470700, GQ55_8G247000, GQ55_7G042800, GQ55_7G121100, GQ55_7G180700, GQ55_7G216600, GQ55_7G304700, GQ55_7G304600, GQ55_7G304800, GQ55_7G322700, GQ55_7G322500, GQ55_7G323000, GQ55_6G063700, GQ55_6G186000, GQ55_6G186200, GQ55_5G153700, GQ55_5G270400, GQ55_5G379800, GQ55_5G399100, GQ55_5G399000, GQ55_5G499600, GQ55_5G505700, GQ55_5G509100, GQ55_5G523000, GQ55_4G035000, GQ55_4G290600, GQ55_4G298400, GQ55_4G319400, GQ55_4G320300, GQ55_4G319500, GQ55_4G319900, GQ55_4G325100, GQ55_4G356600, GQ55_3G076900, GQ55_3G120900, GQ55_3G129600, GQ55_3G160500, GQ55_3G172300, GQ55_3G204800, GQ55_3G252300, GQ55_2G002500, GQ55_2G036700, GQ55_2G075900, GQ55_2G266500, GQ55_1G061100, GQ55_1G309000, GQ55_1G441100 -> Isopenicillin N synthase-like, Fe(2+) 2OG dioxygenase domain
GQ55_9G001900, GQ55_9G004100, GQ55_9G137600, GQ55_9G159800, GQ55_9G401800, GQ55_9G424600, GQ55_9G436700, GQ55_9G470700, GQ55_8G247000, GQ55_7G042800, GQ55_7G180700, GQ55_7G216600, GQ55_7G304600, GQ55_7G304800, GQ55_7G322500, GQ55_7G323000, GQ55_6G063700, GQ55_6G186000, GQ55_6G186200, GQ55_5G153700, GQ55_5G270400, GQ55_5G379800, GQ55_5G399000, GQ55_5G499600, GQ55_5G505700, GQ55_5G509100, GQ55_5G523000, GQ55_4G035000, GQ55_4G290600, GQ55_4G298400, GQ55_4G319400, GQ55_4G320300, GQ55_4G319500, GQ55_4G319900, GQ55_4G356600, GQ55_3G076900, GQ55_3G120900, GQ55_3G129600, GQ55_3G160500, GQ55_3G172300, GQ55_3G204800, GQ55_3G252300, GQ55_2G002500, GQ55_2G036700, GQ55_2G075900, GQ55_2G266500, GQ55_1G061100, GQ55_1G309000, GQ55_1G441100 -> Isopenicillin N synthase-like, Fe(2+) 2OG dioxygenase domain
GQ55_9G001900, GQ55_9G137600, GQ55_9G159800, GQ55_9G401800, GQ55_9G424600, GQ55_9G436700, GQ55_9G470700, GQ55_8G247000, GQ55_7G042800, GQ55_7G180700, GQ55_7G304600, GQ55_7G304800, GQ55_7G322500, GQ55_7G323000, GQ55_6G063700, GQ55_6G186000, GQ55_6G186200, GQ55_5G270400, GQ55_5G399000, GQ55_5G505700, GQ55_5G509100, GQ55_4G035000, GQ55_4G290600, GQ55_4G298400, GQ55_4G319400, GQ55_4G320300, GQ55_4G319500, GQ55_4G319900, GQ55_4G356600, GQ55_3G160500, GQ55_3G252300, GQ55_2G075900, GQ55_2G266500, GQ55_1G309000, GQ55_1G441100 -> Isopenicillin N synthase-like, Fe(2+) 2OG dioxygenase domain
GQ55_9G159800, GQ55_9G401800, GQ55_9G436700, GQ55_9G470700, GQ55_8G247000, GQ55_7G042800, GQ55_7G180700, GQ55_7G304600, GQ55_7G304800, GQ55_7G322500, GQ55_7G323000, GQ55_6G186000, GQ55_6G186200, GQ55_5G270400, GQ55_5G505700, GQ55_5G509100, GQ55_4G035000, GQ55_4G290600, GQ55_4G319500, GQ55_4G319900, GQ55_4G356600, GQ55_2G266500, GQ55_1G309000, GQ55_1G441100 -> Isopenicillin N synthase-like, Fe(2+) 2OG dioxygenase domain
GQ55_9G159800, GQ55_9G401800, GQ55_9G436700, GQ55_9G470700, GQ55_7G042800, GQ55_7G304800, GQ55_7G322500, GQ55_7G323000, GQ55_6G186000, GQ55_6G186200, GQ55_5G270400, GQ55_5G509100, GQ55_4G290600, GQ55_4G319900, GQ55_4G356600, GQ55_2G266500, GQ55_1G309000, GQ55_1G441100 -> Isopenicillin N synthase-like, Fe(2+) 2OG dioxygenase domain
GQ55_9G159800, GQ55_9G436700, GQ55_7G042800, GQ55_7G304800, GQ55_7G323000, GQ55_6G186000, GQ55_6G186200, GQ55_5G270400, GQ55_5G509100, GQ55_4G290600, GQ55_4G319900, GQ55_1G309000, GQ55_1G441100 -> Mixed, incl. S-glycoside biosynthetic process, and Coumarin biosynthetic process
GQ55_7G042800, GQ55_6G186000, GQ55_6G186200, GQ55_5G509100, GQ55_4G290600, GQ55_4G319900, GQ55_1G441100 -> Mixed, incl. Coumarin biosynthetic process, and S-glycoside biosynthetic process
GQ55_9G159800, GQ55_9G436700, GQ55_7G304800, GQ55_7G323000, GQ55_1G309000 -> Mixed, incl. Gibberellic acid homeostasis, and Naringenin 3-dioxygenase activity
GQ55_8G247000, GQ55_7G304600, GQ55_5G505700, GQ55_4G035000, GQ55_4G319500 -> Coumarin biosynthetic process, and Non-haem dioxygenase N-terminal domain
GQ55_9G001900, GQ55_9G137600, GQ55_9G424600, GQ55_6G063700, GQ55_5G399000, GQ55_4G298400, GQ55_4G319400, GQ55_4G320300, GQ55_3G160500, GQ55_3G252300, GQ55_2G075900 -> Mixed, incl. Coumarin metabolic process, and S-glycoside biosynthetic process
GQ55_9G137600, GQ55_9G424600, GQ55_6G063700, GQ55_4G298400, GQ55_2G075900 -> Mixed, incl. Coumarin metabolic process, and S-glycoside biosynthetic process
GQ55_9G001900, GQ55_5G399000, GQ55_4G320300, GQ55_3G160500, GQ55_3G252300 -> Mixed, incl. Oxidoreductase activity, acting on paired donors, with incorporation or reduction of molecular oxygen, with 2-oxoglutarate as one donor, and the other dehydrogenated, and Coumarin metabolic process
